LOC105169036 targets
Sesamum indicum, PlantRegMap

Product: uncharacterized LOC105169036
Method: promoter scan with the factor's binding motif, no further support

Genes with the motif in their promoter (352):
LOC105155183, LOC105155190, LOC105155285, LOC105155424, LOC105155472, LOC105155574, LOC105155594, LOC105155607, LOC105155643, LOC105155714, LOC105155767, LOC105155793, LOC105155794, LOC105155798, LOC105155849, LOC105155976, LOC105155978, LOC105155986, LOC105156058, LOC105156167, LOC105156199, LOC105156314, LOC105156405, LOC105156465, LOC105156633,
LOC105156713, LOC105156737, LOC105156998, LOC105157048, LOC105157077, LOC105157090, LOC105157184, LOC105157205, LOC105157253, LOC105157316, LOC105157352, LOC105157454, LOC105157772, LOC105157951, LOC105158133, LOC105158140, LOC105158271, LOC105158291, LOC105158293, LOC105158374, LOC105158551, LOC105158565, LOC105158722, LOC105158815, LOC105158844,
LOC105158947, LOC105159150, LOC105159152, LOC105159336, LOC105159818, LOC105159868, LOC105159999, LOC105160017, LOC105160043, LOC105160108, LOC105160156, LOC105160241, LOC105160259, LOC105160302, LOC105160318, LOC105160327, LOC105160338, LOC105160462, LOC105160542, LOC105160610, LOC105160699, LOC105160712, LOC105160775, LOC105160885, LOC105160979,
LOC105161078, LOC105161102, LOC105161153, LOC105161224, LOC105161321, LOC105161328, LOC105161340, LOC105161357, LOC105161535, LOC105161644, LOC105161720, LOC105161726, LOC105161746, LOC105161880, LOC105161950, LOC105161951, LOC105161972, LOC105161982, LOC105161990, LOC105162033, LOC105162046, LOC105162089, LOC105162092, LOC105162172, LOC105162228,
LOC105162253, LOC105162302, LOC105162308, LOC105162364, LOC105162484, LOC105162549, LOC105162602, LOC105162671, LOC105162714, LOC105162731, LOC105162766, LOC105163040, LOC105163134, LOC105163500, LOC105163728, LOC105163910, LOC105164055, LOC105164065, LOC105164263, LOC105164287, LOC105164563, LOC105164581, LOC105164594, LOC105164680, LOC105164803,
LOC105164862, LOC105165059, LOC105165185, LOC105165191, LOC105165218, LOC105165245, LOC105165253, LOC105165265, LOC105165284, LOC105165315, LOC105165364, LOC105165367, LOC105165380, LOC105165506, LOC105165632, LOC105165807, LOC105165810, LOC105165829, LOC105165831, LOC105165890, LOC105165959, LOC105166037, LOC105166051, LOC105166392, LOC105166395,
LOC105166470, LOC105166492, LOC105166502, LOC105166571, LOC105166582, LOC105166733, LOC105166759, LOC105166789, LOC105167043, LOC105167044, LOC105167045, LOC105167093, LOC105167342, LOC105167415, LOC105167523, LOC105167608, LOC105167637, LOC105167731, LOC105167771, LOC105167810, LOC105167959, LOC105168024, LOC105168048, LOC105168102, LOC105168116,
LOC105168121, LOC105168169, LOC105168218, LOC105168222, LOC105168249, LOC105168274, LOC105168283, LOC105168425, LOC105168560, LOC105168594, LOC105168630, LOC105168815, LOC105168913, LOC105168997, LOC105169004, LOC105169005, LOC105169026, LOC105169086, LOC105169255, LOC105169428, LOC105169456, LOC105169502, LOC105169561, LOC105169588, LOC105169692,
LOC105169737, LOC105169808, LOC105169809, LOC105169829, LOC105169866, LOC105170038, LOC105170055, LOC105170087, LOC105170191, LOC105170279, LOC105170338, LOC105170345, LOC105170358, LOC105170359, LOC105170437, LOC105170473, LOC105170598, LOC105170614, LOC105170689, LOC105170697, LOC105170836, LOC105170897, LOC105170899, LOC105170929, LOC105171036,
LOC105171083, LOC105171242, LOC105171484, LOC105171521, LOC105171537, LOC105171608, LOC105171674, LOC105171710, LOC105171737, LOC105171787, LOC105171834, LOC105171873, LOC105171897, LOC105172079, LOC105172126, LOC105172212, LOC105172235, LOC105172253, LOC105172326, LOC105172327, LOC105172560, LOC105172566, LOC105172712, LOC105172718, LOC105172738,
LOC105172819, LOC105172871, LOC105172950, LOC105172977, LOC105172997, LOC105173169, LOC105173254, LOC105173318, LOC105173324, LOC105173528, LOC105173532, LOC105173657, LOC105173902, LOC105173994, LOC105174172, LOC105174254, LOC105174256, LOC105174275, LOC105174385, LOC105174423, LOC105174454, LOC105174474, LOC105174479, LOC105174917, LOC105174952,
LOC105174966, LOC105175003, LOC105175024, LOC105175072, LOC105175075, LOC105175156, LOC105175210, LOC105175241, LOC105175276, LOC105175458, LOC105175647, LOC105175686, LOC105175871, LOC105175906, LOC105175998, LOC105176073, LOC105176161, LOC105176218, LOC105176407, LOC105176611, LOC105176614, LOC105176669, LOC105176719, LOC105176761, LOC105176769,
LOC105176970, LOC105176993, LOC105177034, LOC105177078, LOC105177116, LOC105177271, LOC105177447, LOC105177472, LOC105177481, LOC105177485, LOC105177491, LOC105177590, LOC105177669, LOC105177692, LOC105177826, LOC105177946, LOC105177953, LOC105178076, LOC105178175, LOC105178658, LOC105178724, LOC105178726, LOC105178809, LOC105178815, LOC105178857,
LOC105179002, LOC105179012, LOC105179022, LOC105179101, LOC105179119, LOC105179124, LOC105179141, LOC105179179, LOC105179233, LOC105179258, LOC105179307, LOC105179328, LOC105179356, LOC105179378, LOC105179380, LOC105179437, LOC105179518, LOC105179541, LOC105179675, LOC105179871, LOC105179931, LOC105180247, LOC105180278, TRNAC-GCA, TRNAI-AAU,
TRNAR-ACG, TRNAV-UAC
